A KEGG organism pathway
Organism: Mesocricetus auratus (golden hamster) (Eukaryotes > Animals > Mammals > Rodents)
Derived from the reference map by orthology, which does not show that the pathway is active here.

[Interactions and regulation (reference wiring, genes placed by orthology)]
Key: -> activation, -| inhibition, => induced expression, =| repressed expression, --- binding, -+- dissociation, ..> indirect effect, -/- lost interaction, ... state change.
Hras -> Braf/Raf1/Araf
Braf/Raf1/Araf -> Map2k1/Map2k2 (phosphorylation)
Map2k1/Map2k2 -> Mapk1/Mapk3 (phosphorylation)
Mapk1/Mapk3 -> Rps6ka5 (phosphorylation)
Fgfr3 ..> Hras group (Hras, Kras, Nras, 121137054 [NRAS])
Hras group -> Braf/Raf1/Araf
Rassf1 -/- Hras group
Dapk1/Dapk2/Dapk3 -/- Mapk1/Mapk3
Cdkn2a -/- Mdm2/121134106 [MDM2]
Mdm2/121134106 [MDM2] -| Tp53
Cdkn1a -/- the complex of Cdk4 + Ccnd1
the complex of Cdk4 + Ccnd1 phosphorylates Rb1
Cdkn2a -/- the complex of Cdk4 + Ccnd1
E2f1/E2f2/E2f3 -+- Rb1
Egf -> Erbb2; Egfr

[Genes]
Tymp (101836863): thymidine phosphorylase [K00758; EC 2.4.2.4]
101824185: interstitial collagenase A [K01388; EC 3.4.24.7]
Mmp2 (101833614): 72 kDa type IV collagenase [K01398; EC 3.4.24.24]
Mmp9 (101823596): matrix metalloproteinase-9 [K01403; EC 3.4.24.35]
Cdk4 (101839492): cyclin-dependent kinase 4 [K02089; EC 2.7.11.22]
Hras (101838968): GTPase HRas isoform X1 [K02833]
Egf (101830366): pro-epidermal growth factor [K04357]
Egfr (101838749): epidermal growth factor receptor isoform X2 [K04361; EC 2.7.10.1]
Braf (101823512): serine/threonine-protein kinase B-raf isoform X1 [K04365; EC 2.7.11.1]
Raf1 (101843997): RAF proto-oncogene serine/threonine-protein kinase isoform X2 [K04366; EC 2.7.11.1]
Map2k1 (101831139): dual specificity mitogen-activated protein kinase kinase 1 isoform X1 [K04368; EC 2.7.12.2]
Map2k2 (101822879): dual specificity mitogen-activated protein kinase kinase 2 isoform X1 [K04369; EC 2.7.12.2]
Mapk1 (101825943): mitogen-activated protein kinase 1 [K04371; EC 2.7.11.24]
Mapk3 (101841668): LOW QUALITY PROTEIN: mitogen-activated protein kinase 3 [K04371; EC 2.7.11.24]
Myc (101826382): myc proto-oncogene protein [K04377]
Rps6ka5 (101828440): ribosomal protein S6 kinase alpha-5 isoform X1 [K04445; EC 2.7.11.1]
Tp53 (101833915): cellular tumor antigen p53 [K04451]
Ccnd1 (101837554): G1/S-specific cyclin-D1 [K04503]
Erbb2 (101822760): receptor tyrosine-protein kinase erbB-2 precursor [K05083; EC 2.7.10.1]
Fgfr3 (101826351): fibroblast growth factor receptor 3 isoform X6 [K05094; EC 2.7.10.1]
Vegfa (101839822): vascular endothelial growth factor A precursor [K05448]
Cdh1 (101836544): cadherin-1 isoform X1 [K05689]
Src (101834139): proto-oncogene tyrosine-protein kinase Src isoform X1 [K05704; EC 2.7.10.2]
Rb1 (101831842): retinoblastoma-associated protein isoform X1 [K06618]
E2f3 (101840780): transcription factor E2F3 isoform X1 [K06620]
Cdkn2a (101825322): cyclin-dependent kinase inhibitor 2A [K06621]
Cdkn1a (101826412): cyclin-dependent kinase inhibitor 1 [K06625]
Mdm2 (101833011): E3 ubiquitin-protein ligase Mdm2 [K06643; EC 2.3.2.27]
121134106: LOW QUALITY PROTEIN: E3 ubiquitin-protein ligase Mdm2-like [K06643; EC 2.3.2.27]
Kras (101835944): GTPase KRas isoform X1 [K07827]
Nras (101841999): GTPase NRas isoform X1 [K07828]
121137054: GTPase NRas-like [K07828]
Hbegf (101831451): proheparin-binding EGF-like growth factor [K08523]
Dapk1 (101842450): LOW QUALITY PROTEIN: death-associated protein kinase 1 [K08803; EC 2.7.11.1]
Dapk2 (101842701): death-associated protein kinase 2 isoform X1 [K08803; EC 2.7.11.1]
Dapk3 (101844495): death-associated protein kinase 3 [K08803; EC 2.7.11.1]
Araf (101826679): serine/threonine-protein kinase A-Raf isoform X2 [K08845; EC 2.7.11.1]
E2f2 (101842818): transcription factor E2F2 isoform X1 [K09389]
Rassf1 (101828995): Ras association domain-containing protein 1 [K09850]
Thbs1 (101827006): thrombospondin-1 isoform X1 [K16857]
E2f1 (101831709): transcription factor E2F1 [K17454]
Upk3a (101826340): uroplakin-3a isoform X2 [K19520]

Name of this pathway: Bladder cancer - Mesocricetus auratus (golden hamster)
KEGG pathway maua05219
Class: Human Diseases > Cancer: specific types

The urothelium covers the luminal surface of almost the entire urinary tract, extending from the renal pelvis, through the ureter and bladder, to the proximal urethra. The majority of urothelial carcinoma are bladder carcinomas, and urothelial carcinomas of the renal pelvis and ureter account for only approximately 7% of the total. Urothelial tumours arise and evolve through divergent phenotypic pathways. Some tumours progress from urothelial hyperplasia to low-grade non-invasive superficial papillary tumours. More aggressive variants arise either from flat, high-grade carcinoma in situ (CIS) and progress to invasive tumours, or they arise de novo as invasive tumours. Low-grade papillary tumors frequently show a constitutive activation of the receptor tyrosine kinase-Ras pathway, exhibiting activating mutations in the HRAS and fibroblast growth factor receptor 3 (FGFR3) genes. In contrast, CIS and invasive tumors frequently show alterations in the TP53 and RB genes and pathways. Invasion and metastases are promoted by several factors that alter the tumour microenvironment, including the aberrant expression of E-cadherins (E-cad), matrix metalloproteinases (MMPs), angiogenic factors such as vascular endothelial growth factor (VEGF).
